Organism: Phaseolus vulgaris
Source: CommonbeanCyc enzyme list, placed on PMN pathways by enzyme name (computationally predicted pathway/genome database)

Reaction steps:
1. ATP + β-D-fructofuranose 6-phosphate => H+ + ADP + β-D-fructofuranose 1,6-bisphosphate (EC 2.7.1.11)
   enzyme: 6-phosphofructokinase, encoded by Phvul.007G136000, Phvul.010G143900, Phvul.011G018700, Phvul.002G148700, Phvul.002G306800, Phvul.003G088700, Phvul.009G112450, Phvul.005G165100, Phvul.003G289600, Phvul.004G173900, Phvul.011G134700
2. β-D-fructofuranose 6-phosphate + diphosphate => H+ + phosphate + β-D-fructofuranose 1,6-bisphosphate (EC 2.7.1.90)
   enzyme: diphosphate:fructose-6-phosphate 1-phosphotransferase, encoded by Phvul.006G145300, Phvul.003G082000, Phvul.008G128600, Phvul.004G111200, Phvul.003G009600
3. β-D-fructofuranose 1,6-bisphosphate <=> glycerone phosphate + D-glyceraldehyde 3-phosphate (EC 4.1.2.13)
   enzyme: fructose-bisphosphate aldolase, encoded by Phvul.009G003100, Phvul.007G222900, Phvul.008G189200, Phvul.008G282000, Phvul.011G039100, Phvul.007G033800
   follows step 1
4. glycerone phosphate <=> D-glyceraldehyde 3-phosphate (EC 5.3.1.1)
   enzyme: triose-phosphate isomerase, encoded by Phvul.L005643, Phvul.001G181000
5. D-glyceraldehyde 3-phosphate + phosphate + NAD+ <=> H+ + 3-phospho-D-glyceroyl phosphate + NADH (EC 1.2.1.12)
   enzyme: glyceraldehyde-3-phosphate dehydrogenase, encoded by Phvul.009G168400, Phvul.005G059200, Phvul.004G057600, Phvul.009G006600, Phvul.001G098100, Phvul.004G057700, Phvul.001G259000, Phvul.009G168500
   follows step 3
6. 3-phospho-D-glyceroyl phosphate + ADP <=> 3-phospho-D-glycerate + ATP (EC 2.7.2.3)
   enzyme: phosphoglycerate kinase, encoded by Phvul.005G050700, Phvul.004G065300, Phvul.005G050800
7. D-glyceraldehyde 3-phosphate + NADP+ + H2O => 2 H+ + 3-phospho-D-glycerate + NADPH (EC 1.2.1.9)
   enzyme: NADP-dependent glyceraldehyde-3-phosphate dehydrogenase, encoded by Phvul.001G045700, Phvul.003G157200
   follows step 4
8. 3-phospho-D-glycerate <=> 2-phospho-D-glycerate (EC 5.4.2.12)
   enzyme: 2,3-bisphosphoglycerate-independent phosphoglycerate mutase, encoded by Phvul.008G021600, Phvul.008G077900
   follows step 6
9. 2-phospho-D-glycerate <=> phosphoenolpyruvate + H2O (EC 4.2.1.11)
   enzyme: enolase, encoded by Phvul.009G191100, Phvul.008G283801, Phvul.001G186100, Phvul.004G127500
10. H+ + phosphoenolpyruvate + ADP => pyruvate + ATP (EC 2.7.1.40)
   enzyme: pyruvate kinase, encoded by Phvul.007G047600, Phvul.007G110900, Phvul.007G077700, Phvul.002G005600, Phvul.007G224500, Phvul.007G106100, Phvul.002G101300, Phvul.007G244900, Phvul.001G185200, Phvul.010G076400, Phvul.004G000800, Phvul.004G078400, Phvul.004G101700

Genes (56): Phvul.007G136000, Phvul.010G143900, Phvul.011G018700, Phvul.002G148700, Phvul.002G306800, Phvul.003G088700, Phvul.009G112450, Phvul.005G165100, Phvul.003G289600, Phvul.004G173900, Phvul.011G134700, Phvul.006G145300, Phvul.003G082000, Phvul.008G128600, Phvul.004G111200, Phvul.003G009600, Phvul.009G003100, Phvul.007G222900, Phvul.008G189200, Phvul.008G282000, Phvul.011G039100, Phvul.007G033800, Phvul.L005643, Phvul.001G181000, Phvul.009G168400, Phvul.005G059200, Phvul.004G057600, Phvul.009G006600, Phvul.001G098100, Phvul.004G057700, Phvul.001G259000, Phvul.009G168500, Phvul.005G050700, Phvul.004G065300, Phvul.005G050800, Phvul.001G045700, Phvul.003G157200, Phvul.008G021600, Phvul.008G077900, Phvul.009G191100, Phvul.008G283801, Phvul.001G186100, Phvul.004G127500, Phvul.007G047600, Phvul.007G110900, Phvul.007G077700, Phvul.002G005600, Phvul.007G224500, Phvul.007G106100, Phvul.002G101300, Phvul.007G244900, Phvul.001G185200, Phvul.010G076400, Phvul.004G000800, Phvul.004G078400, Phvul.004G101700

The pathway described above is: glycolysis IV (plant cytosol)

Identifier: PWY-1042
Synonyms: glycolysis 4
Pathway class: Glycolysis
Part of: superpathway of cytosolic glycolysis (plants), pyruvate dehydrogenase and TCA cycle
Linked pathways: β-D-fructofuranose 6-phosphate -> sucrose degradation III (sucrose invertase)
Evidence in the reference record: computational

Summary (from the reference record of this pathway):
General Background Glycolysis, which was first studied as a pathway for the utilization of glucose, is one of the components of central metabolism, the other two being the pentose phosphate pathway and the TCA cycle II (plants and fungi). As such, its functioning is essential under all conditions of growth because it produces six (β-D-glucose 6-phosphate, β-D-fructofuranose 6-phosphate, glycerone phosphate, 3-phospho-D-glycerate, phosphoenolpyruvate, and pyruvate) of the 13 precursor metabolites that are the starting materials for the biosynthesis of building blocks for macromolecules and other needed small molecules. Glycolysis can be found, if at least in part, in all organisms. Glycolysis has evolved as a catabolic anaerobic pathway that fulfills two essential functions: i) it oxidizes hexoses to generate ATP, reductants and pyruvate, and ii) it is an amphibolic pathway (pathway that involves both catabolism and anabolism) because it can reversibly produce hexoses from various low-molecular weight molecules. Because various degradation pathways feed into glycolysis at many different points, glycolysis or portions of it run in the forward or reverse direction, depending on the carbon source being utilized, in order to satisfy the cell's need for precursor metabolites. This switching of direction is possible because all but two of the enzymatic reactions comprising glycolysis are reversible, and the conversions catalyzed by the two exceptions are rendered functionally reversible by other enzymes (fructose-1,6-bisphosphatase I and phosphoenolpyruvate synthetase) that catalyze different irreversible reactions flowing in the opposite direction. About This Pathway In plants, glycolysis is the predominant pathway fueling respiration (see TCA cycle I (prokaryotic)) because, unlike animal mitochondria, plant mitochondria rarely respire fatty acids. In plants, this pathway occurs in two different subcellular locations: the cytosol and plastids, which are the sites of sucrose degradation III (sucrose invertase) and starch degradation I, respectively. Whereas the plastidic glycolysis pathway (see glycolysis I (from glucose 6-phosphate)) is identical to the conventional microbial glycolysis, the cytosolic pathway (i.e. this pathway) is slightly modified. These pathways can interact with one another though the action of highly selective transporters present in the inner plastid envelope. In chloroplasts in the dark, as well as in plastids of non-photosynthetic tissues, the primary function of glycolysis I (from glucose 6-phosphate) is the degradation of starch to generate carbon skeletons, reductants and ATP for anabolic pathways such as that of fatty acid biosynthesis initiation I via pyruvate decarboxylation to acetyl CoA. In the cytosol, the same products are generated from the degradation of sucrose. In the cytosol, there are two alternative reactions to the plastidic pathway: EC 2.7.1.90 and EC 1.2.1.9. The former represents an alternative to EC 2.7.1.11; this reaction utilizes diphosphate rather than ATP to convert β-D-fructofuranose 6-phosphate to β-D-fructofuranose 1,6-bisphosphate. The plant cytosol lacks soluble inorganic alkaline pyrophosphatases (PPiases) and, consequently, contains higher concentrations of diphosphate (up to 0.3 mM ). It has been proposed that the utilization of pyrophosphate rather than that of ATP in glycolysis is favored under nutritional Pi deprivation or oxygen deficiency [PMID 15012287]. The latter reaction, EC 1.2.1.9, provides a bypass between D-glyceraldehyde 3-phosphate and 3-phospho-D-glycerate, which allows for their conversion without phosphorylation by a non-phosphorylating glyceraldehyde 3-P dehydrogenase [PMID 15012287, 16927206]. This reaction produces NADPH but not ATP.
